A KEGG organism pathway
Organism: Paenisporosarcina antarctica (Prokaryotes > Bacteria > Bacilli > Paenisporosarcina)
Derived from the reference map by orthology, which does not show that the pathway is active here.

## Reaction sequence 1 (genes listed for only part of it)
(1) CO2 + D-Ribulose 1,5-bisphosphate => 3-Phospho-D-glycerate. Reaction R00024. No gene is listed for this step.
(2) 3-Phospho-D-glycerate => 3-Phospho-D-glyceroyl phosphate. ATP + 3-Phospho-D-glycerate <=> ADP + 3-Phospho-D-glyceroyl phosphate (R01512, EC 2.7.2.3). Catalysed by phosphoglycerate kinase: E2636_04855.
(3) 3-Phospho-D-glyceroyl phosphate => D-Glyceraldehyde 3-phosphate. D-Glyceraldehyde 3-phosphate + Orthophosphate + NAD+ <=> 3-Phospho-D-glyceroyl phosphate + NADH + H+ (R01061, EC 1.2.1.12, 1.2.1.59). Catalysed by glyceraldehyde 3-phosphate dehydrogenase (phosphorylating): gap (E2636_04850); glyceraldehyde-3-phosphate dehydrogenase (NAD(P)+) (phosphorylating): E2636_05945. Alternatively: D-Glyceraldehyde 3-phosphate + Orthophosphate + NADP+ <=> 3-Phospho-D-glyceroyl phosphate + NADPH + H+ (R01063, EC 1.2.1.59). Catalysed by glyceraldehyde-3-phosphate dehydrogenase (NAD(P)+) (phosphorylating): E2636_05945.
(4) D-Glyceraldehyde 3-phosphate <=> Glycerone phosphate (R01015, EC 5.3.1.1). Catalysed by triosephosphate isomerase (TIM): E2636_04860.
(5) D-Glyceraldehyde 3-phosphate + Glycerone phosphate => D-Fructose 1,6-bisphosphate. D-Fructose 1,6-bisphosphate <=> Glycerone phosphate + D-Glyceraldehyde 3-phosphate (R01068, EC 4.1.2.13). Catalysed by fructose-bisphosphate aldolase, class I: E2636_02840; fructose-bisphosphate aldolase, class II: E2636_13565.
(6) D-Fructose 1,6-bisphosphate => D-Fructose 6-phosphate. D-Fructose 1,6-bisphosphate + H2O <=> D-Fructose 6-phosphate + Orthophosphate (R00762, EC 3.1.3.11). Catalysed by fructose-1,6-bisphosphatase II: glpX (E2636_13550); fructose-1,6-bisphosphatase III: E2636_01240.
(7) D-Fructose 6-phosphate + D-Glyceraldehyde 3-phosphate <=> D-Erythrose 4-phosphate + D-Xylulose 5-phosphate (R01067, EC 2.2.1.1). Catalysed by transketolase: tkt (E2636_09730), E2636_16510, E2636_16515.
(8) D-Erythrose 4-phosphate + Glycerone phosphate => Sedoheptulose 1,7-bisphosphate. Sedoheptulose 1,7-bisphosphate <=> Glycerone phosphate + D-Erythrose 4-phosphate (R01829, EC 4.1.2.13). Catalysed by fructose-bisphosphate aldolase, class I: E2636_02840; fructose-bisphosphate aldolase, class II: E2636_13565.
(9) From the product of step 7: D-Erythrose 4-phosphate + D-Fructose 6-phosphate => Sedoheptulose 7-phosphate + D-Glyceraldehyde 3-phosphate. Sedoheptulose 7-phosphate + D-Glyceraldehyde 3-phosphate <=> D-Erythrose 4-phosphate + D-Fructose 6-phosphate (R08575, EC 2.2.1.2). Catalysed by transaldolase: fsa (E2636_13560).
(10) From the product of step 8: Sedoheptulose 1,7-bisphosphate => Sedoheptulose 7-phosphate. Reaction R01845. No gene is listed for this step.
(11) Sedoheptulose 7-phosphate + D-Glyceraldehyde 3-phosphate <=> D-Ribose 5-phosphate + D-Xylulose 5-phosphate (R01641, EC 2.2.1.1). Catalysed by transketolase: tkt, E2636_16510, E2636_16515.
(12) D-Ribose 5-phosphate <=> D-Ribulose 5-phosphate (R01056, EC 5.3.1.6). Catalysed by ribose 5-phosphate isomerase A: rpiA (E2636_15600); ribose 5-phosphate isomerase B: rpiB (E2636_13495).
(13) From the product of step 11: D-Xylulose 5-phosphate => D-Ribulose 5-phosphate. D-Ribulose 5-phosphate <=> D-Xylulose 5-phosphate (R01529, EC 5.1.3.1). Catalysed by ribulose-phosphate 3-epimerase: E2636_10290.
(14) D-Ribulose 5-phosphate => D-Ribulose 1,5-bisphosphate. Reaction R01523. No gene is listed for this step.

## Further reactions
* Oxaloacetate => (S)-Malate. (S)-Malate + NAD+ <=> Oxaloacetate + NADH + H+ (R00342, EC 1.1.1.37). Catalysed by malate dehydrogenase: mdh (E2636_05895), mdh (E2636_15950).
* Oxaloacetate => Phosphoenolpyruvate. ATP + Oxaloacetate <=> ADP + Phosphoenolpyruvate + CO2 (R00341, EC 4.1.1.49). Catalysed by phosphoenolpyruvate carboxykinase (ATP): pckA (E2636_05490).

This pathway is Carbon fixation in photosynthetic organisms - Paenisporosarcina antarctica.
KEGG pathway panc00710
Class: Metabolism > Energy metabolism
